Organism: Glacieibacterium frigidum. Proteins placed by automatic annotation (unreviewed entries).

Sub-pathway: 2-dehydro-3-deoxy-D-gluconate from pectin
Step 4 of 5: 5-dehydro-4-deoxy-D-glucuronate isomerase (EC 5.3.1.17). Genes: kduI (FMM06_00535, A0A552UES4)
  5-dehydro-4-deoxy-D-glucuronate = 3-deoxy-D-glycero-2,5-hexodiulosonate [RHEA:23896]

Pathway: pectin degradation (glycan metabolism) in Glacieibacterium frigidum.
